RNA polymerase - Chryseobacterium nakagawai
KEGG pathway cnk03020
Organism: Chryseobacterium nakagawai (Prokaryotes > Bacteria > Bacteroidota > Chryseobacterium)
The steps and any description are KEGG's general ones. This genome's genes are matched to them by orthology.
Class: Genetic Information Processing > Transcription

[Genes]
- rpoB (EG343_10820): DNA-directed RNA polymerase subunit beta [K03043; EC 2.7.7.6]
- rpoC (EG343_10815): DNA-directed RNA polymerase subunit beta' [K03046; EC 2.7.7.6]
- EG343_16560: DNA-directed RNA polymerase subunit alpha [K03040; EC 2.7.7.6]
